# Nucleocytoplasmic transport - Methanosarcina barkeri MS
KEGG pathway mby03013
Organism: Methanosarcina barkeri MS (Prokaryotes > Archaea > Methanobacteriota > Methanosarcina)
Projected from a reference pathway through KEGG orthologs, so not all of it need apply to this organism.
Class: Genetic Information Processing > Translation

The exchange of molecules between the nucleus and cytoplasm is mediated through nuclear pore complexes (NPCs) embedded in the nuclear envelope. The NPC is composed of highly conserved, distinct structural modules: the inner pore ring, the cytoplasmic and nuclear rings as well as the cytoplasmic filaments and the nuclear basket. Nuclear transport receptors (e.g. importins and exportins) mediate translocation of cargos through the NPC. Cargo proteins harbouring a nuclear export signal (NES) bind to exportins and Ran-GTP to form an export complex in the nucleoplasm. Nuclear export of bulk mRNA is provided by the non-karyopherin transport proteins TAP-p15 in a Ran-GTP-independent manner. Several EJC factors are known to function in mRNA export.

## Genes
- MSBRM_0894: Translation elongation factor 1 alpha subunit [K03231]
- MSBRM_2762: NMD protein affecting ribosome stability and mRNA decay [K07562]
